Organism: Cardamine hirsuta
Source: MapMan bin assignment (PLAZA 5.0)

Genes assigned to this bin (1):
- CARHR205140

MapMan bin: Protein translocation > mitochondrion > outer mitochondrion membrane TOM translocation system > component Tom5
Identifier: 23.2.1.1
Parent bin: Protein translocation > mitochondrion > outer mitochondrion membrane TOM translocation system
